A KEGG organism pathway
Organism: Pyrus x bretschneideri (Chinese white pear) (Eukaryotes > Plants > Eudicots > Rose family)
Genes are placed on KEGG's reference pathway by orthology. The organism may not use every step.

Reactions
  3,4-Dihydroxy-L-phenylalanine => 4,5-seco-Dopa. 3,4-Dihydroxy-L-phenylalanine + Oxygen <=> 4,5-seco-Dopa (R08836, EC 1.13.11.-). Catalysed by 4,5-DOPA dioxygenase extradiol: 108866525.
  3,4-Dihydroxy-L-phenylalanine => Dopamine. 3,4-Dihydroxy-L-phenylalanine <=> Dopamine + CO2 (R02080, EC 4.1.1.28). Catalysed by aromatic-L-amino-acid/L-tryptophan decarboxylase: 103954165, 103966072, 103927974.

Name of this pathway: Betalain biosynthesis - Pyrus x bretschneideri (Chinese white pear)
KEGG pathway pxb00965
Class: Metabolism > Biosynthesis of other secondary metabolites
